MapMan bin: Cell cycle organisation > mitosis and meiosis > chromosome segregation > kinetochore proteins > NDC80 outer kinetochore complex > component NDC80
Species: Capsicum annuum
Database: MapMan bin assignment (PLAZA 5.0)
Identifier: 13.3.2.3.2.1
Parent bin: Cell cycle organisation > mitosis and meiosis > chromosome segregation > kinetochore proteins > NDC80 outer kinetochore complex

Genes assigned to this bin (1):
- CAN.G1352.14
